A KEGG organism pathway
Organism: Fervidibacillus albus (Prokaryotes > Bacteria > Bacilli > Fervidibacillus)
Projected from a reference pathway through KEGG orthologs, so not all of it need apply to this organism.
Only part of this genome's gene assignments is listed here.

[Reactions]
Itaconate <=> Itaconyl-CoA. ATP + Itaconate + CoA <=> ADP + Orthophosphate + Itaconyl-CoA (R02404, EC 6.2.1.5). Catalysed by succinyl-CoA synthetase alpha subunit: sucD (OE104_05130); succinyl-CoA synthetase beta subunit: sucC (OE104_05125).

This pathway is C5-Branched dibasic acid metabolism - Fervidibacillus albus.
KEGG pathway faf00660
Class: Metabolism > Carbohydrate metabolism
